A KEGG organism pathway
Organism: Metallosphaera cuprina (Prokaryotes > Archaea > Thermoproteota > Metallosphaera)
The steps and any description are KEGG's general ones. This genome's genes are matched to them by orthology.

## Reaction sequence 1
1. Propanoyl-CoA => (S)-Methylmalonyl-CoA. ATP + Propanoyl-CoA + HCO3- <=> ADP + Orthophosphate + (S)-Methylmalonyl-CoA (R01859, EC 6.4.1.3). Catalysed by acetyl-CoA/propionyl-CoA carboxylase: Mcup_1926; acetyl-CoA/propionyl-CoA carboxylase: Mcup_0858; biotin carboxyl carrier protein: Mcup_1925.
2. (S)-Methylmalonyl-CoA => (R)-Methylmalonyl-CoA. (R)-Methylmalonyl-CoA <=> (S)-Methylmalonyl-CoA (R02765, EC 5.1.99.1). Catalysed by methylmalonyl-CoA/ethylmalonyl-CoA epimerase: Mcup_1517.
3. (R)-Methylmalonyl-CoA <=> Succinyl-CoA (R00833, EC 5.4.99.2). Catalysed by methylmalonyl-CoA mutase, N-terminal domain: Mcup_1516; methylmalonyl-CoA mutase, C-terminal domain: Mcup_0235.

## Reaction sequence 2 (genes listed for only part of it)
1. Acetyl-CoA + Oxaloacetate <=> Citrate. Citrate + CoA <=> Acetyl-CoA + H2O + Oxaloacetate (R00351, EC 2.3.3.1, 2.3.3.5). Catalysed by citrate synthase: Mcup_0716, Mcup_1787.
2. Citrate <=> cis-Aconitate. Citrate <=> cis-Aconitate + H2O (R01325, EC 4.2.1.3). Catalysed by aconitate hydratase: Mcup_0752.
3. cis-Aconitate <=> Isocitrate. Isocitrate <=> cis-Aconitate + H2O (R01900, EC 4.2.1.3). Catalysed by aconitate hydratase: Mcup_0752.
4. Isocitrate => Glyoxylate. Reaction R00479. No gene is listed for this step.
5. Acetyl-CoA + Glyoxylate => (S)-Malate. Reaction R00472 or R00473 then R10612. No gene is listed for this step.
6. (S)-Malate <=> Oxaloacetate. (S)-Malate + NAD+ <=> Oxaloacetate + NADH + H+ (R00342, EC 1.1.1.37). Catalysed by malate dehydrogenase: Mcup_1632.

## Further reactions
  Acetyl-CoA => Acetoacetyl-CoA. 2 Acetyl-CoA <=> CoA + Acetoacetyl-CoA (R00238, EC 2.3.1.9). Catalysed by acetyl-CoA C-acetyltransferase: Mcup_1683, Mcup_1798, Mcup_1799, Mcup_1437, Mcup_1691, Mcup_0582, Mcup_0956.
  (2S)-Ethylmalonyl-CoA <=> (2R)-Ethylmalonyl-CoA (R09979, EC 5.1.99.1). Catalysed by methylmalonyl-CoA/ethylmalonyl-CoA epimerase: Mcup_1517.
  2-Phosphoglycolate => Glycolate. 2-Phosphoglycolate + H2O <=> Glycolate + Orthophosphate (R01334, EC 3.1.3.18). Catalysed by phosphoglycolate phosphatase: Mcup_0158.
  Glycolate + Oxygen <=> Glyoxylate + Hydrogen peroxide (R00475, EC 1.1.3.15). Catalysed by glycolate dehydrogenase FAD-linked subunit: Mcup_1651, Mcup_1538; glycolate dehydrogenase iron-sulfur subunit: Mcup_1539.
  Glycine => L-Serine. 5,10-Methylenetetrahydrofolate + Glycine + H2O <=> Tetrahydrofolate + L-Serine (R00945, EC 2.1.2.1). Catalysed by glycine hydroxymethyltransferase: Mcup_0579.
  Hydroxypyruvate => D-Glycerate. D-Glycerate + NAD+ <=> Hydroxypyruvate + NADH + H+ (R01388, EC 1.1.1.26). Catalysed by glyoxylate reductase: Mcup_1815.
  Glycine => Ammonia. Glycine + Tetrahydrofolate + NAD+ <=> 5,10-Methylenetetrahydrofolate + Ammonia + CO2 + NADH + H+ (R01221, EC 1.4.1.27). Catalysed by glycine cleavage system P protein (glycine dehydrogenase) subunit 1: Mcup_0564; glycine cleavage system P protein (glycine dehydrogenase) subunit 2: Mcup_0563; dihydrolipoyl dehydrogenase: Mcup_0313, Mcup_0278, Mcup_0680, Mcup_1163; glycine cleavage system T protein (aminomethyltransferase): Mcup_0565; glycine cleavage system H protein: Mcup_0566, Mcup_0768, Mcup_0662.
  Formate <=> CO2. Formate + NAD+ <=> H+ + CO2 + NADH (R00519, EC 1.17.1.9). Catalysed by formate dehydrogenase major subunit: Mcup_0745, Mcup_0891.
  Glycolate => Glyoxylate. Glycolate + Acceptor <=> Glyoxylate + Reduced acceptor (R00476, EC 1.1.99.14). Catalysed by glycolate dehydrogenase FAD-linked subunit: Mcup_1651, Mcup_1538; glycolate dehydrogenase iron-sulfur subunit: Mcup_1539.
  Glycolate <=> Glyoxylate. Glycolate + NAD+ <=> Glyoxylate + NADH + H+ (R00717, EC 1.1.1.26). Catalysed by glyoxylate reductase: Mcup_1815.
  L-Glutamate => L-Glutamine. ATP + L-Glutamate + Ammonia <=> ADP + Orthophosphate + L-Glutamine (R00253, EC 6.3.1.2). Catalysed by glutamine synthetase: Mcup_0617, Mcup_1501.
  D-Glycerate => 2-Phospho-D-glycerate. D-Glycerate + ATP <=> 2-Phospho-D-glycerate + ADP (R08572, EC 2.7.1.165). Catalysed by glycerate 2-kinase: Mcup_0274.
  Acetate => Acetyl-CoA. ATP + Acetate + CoA <=> AMP + Diphosphate + Acetyl-CoA (R00235, EC 6.2.1.1). Catalysed by acetyl-CoA synthetase: Mcup_0880, Mcup_1802, Mcup_0954.

The pathway described above: Glyoxylate and dicarboxylate metabolism - Metallosphaera cuprina
KEGG pathway mcn00630
Class: Metabolism > Carbohydrate metabolism

## Modules complete in this genome
  Propanoyl-CoA metabolism, propanoyl-CoA => succinyl-CoA (M00741)
  Glycine cleavage system (M00621)
